MapMan bin: Cell wall organisation > cellulose > cellulose synthase complex (CSC) > microtubule-dependent CSC insertion > matrix polysaccharide-trafficking kinesin (FRA)
Species: Coffea canephora
Database: MapMan bin assignment (PLAZA 5.0)
Identifier: 21.1.1.4.4
Parent bin: Cell wall organisation > cellulose > cellulose synthase complex (CSC) > microtubule-dependent CSC insertion

Genes assigned to this bin (1):
- Cc10_g04770
